L-homocysteine biosynthesis in Artemisia annua

Class: Amino-acid biosynthesis. Proteins placed by automatic annotation (unreviewed entries).

Sub-pathway: L-homocysteine from S-adenosyl-L-homocysteine
Step 1 of 1: adenosylhomocysteinase (EC 3.13.2.1). Genes: CTI12_AA391580 (A0A2U1LEN0), CTI12_AA396360 (A0A2U1MC31), CTI12_AA256270 (A0A2U1NJH8), CTI12_AA220540 (A0A2U1NWD6), CTI12_AA161650 (A0A2U1PEL7), CTI12_AA014650 (A0A2U1QLA2)
  S-adenosyl-L-homocysteine + H2O = L-homocysteine + adenosine [RHEA:21708]
